Fatty acids biosynthesis in Usitatibacter palustris Swamp67

Genome GCF_013003985.1 (Betaproteobacteria); 15 of 15 orthologous groups present.

- AccA, Acetyl-CoA carboxylase alpha subunit (COG0825; EC 6.4.1.2): DSM104440_RS12820 (WP_171163233.1, 321 aa)
- AccB, Biotin carboxyl carrier protein (COG0511): DSM104440_RS18825 (WP_171165415.1, 152 aa)
- AccC, Biotin carboxylase (COG0439; EC 6.3.4.14): DSM104440_RS18830 (WP_171165417.1, 454 aa)
- AccD, Acetyl-CoA carboxylase beta subunit (COG0777; EC 6.4.1.2): DSM104440_RS07580 (WP_171161412.1, 289 aa)
- FabD, Malonyl CoA-acyl carrier protein transacylase (COG0331; EC 2.3.1.39): DSM104440_RS10275 (WP_171162293.1, 308 aa)
- FabH, 3-oxoacyl-[acyl-carrier-protein] synthase III (COG0332; EC 2.3.1.41;EC 2.3.1.180): DSM104440_RS10280 (WP_171162296.1, 319 aa)
- FabG, 3-oxoacyl-[acyl-carrier-protein] reductase (COG1028; EC 1.1.1.100): DSM104440_RS00720 (WP_171159817.1, 257 aa), DSM104440_RS01905 (WP_171160283.1, 251 aa), DSM104440_RS02315 (WP_171160410.1, 295 aa), DSM104440_RS02905 (WP_171160513.1, 251 aa), DSM104440_RS03680 (WP_171160670.1, 250 aa), DSM104440_RS04940 (WP_171160955.1, 263 aa), DSM104440_RS05735 (WP_171161093.1, 259 aa), DSM104440_RS05740 (WP_171161094.1, 246 aa), DSM104440_RS07050 (WP_171161324.1, 277 aa), DSM104440_RS08100 (WP_171161507.1, 248 aa), DSM104440_RS08175 (WP_171161520.1, 245 aa), DSM104440_RS09070 (WP_171161846.1, 255 aa), DSM104440_RS10270 (WP_171162291.1, 249 aa), DSM104440_RS11645 (WP_171162789.1, 251 aa), DSM104440_RS11675 (WP_171162801.1, 247 aa), DSM104440_RS13175 (WP_171163367.1, 236 aa), DSM104440_RS13380 (WP_171163440.1, 245 aa), DSM104440_RS15565 (WP_171164228.1, 246 aa), DSM104440_RS17125 (WP_171164774.1, 259 aa), DSM104440_RS17840 (WP_171165052.1, 233 aa), DSM104440_RS18300 (WP_171165228.1, 263 aa)
- FabA, 3-hydroxymyristoyl/3-hydroxydecanoyl-[acyl carrier protein] dehydratase (COG0764; EC 4.2.1.59): DSM104440_RS04870 (WP_171165680.1, 145 aa), DSM104440_RS12880 (WP_171163257.1, 715 aa)
- FabI, Enoyl-[acyl-carrier-protein] reductase (COG0623; EC 1.3.1.9): DSM104440_RS12490 (WP_171163109.1, 262 aa)
- FabB, 3-oxoacyl-[acyl-carrier-protein] synthase (COG0304; EC 2.3.1.41): DSM104440_RS10260 (WP_171162287.1, 411 aa), DSM104440_RS12900 (WP_171163265.1, 391 aa)
- PaaJ, Acetyl-CoA acetyltransferase (COG0183; EC 2.3.1.9): DSM104440_RS00500 (WP_171159745.1, 422 aa), DSM104440_RS00725 (WP_171159819.1, 392 aa), DSM104440_RS03705 (WP_212758193.1, 427 aa), DSM104440_RS03765 (WP_171160700.1, 400 aa), DSM104440_RS09050 (WP_171161839.1, 392 aa)
- FadB, 3-hydroxyacyl-CoA dehydrogenase (COG1250; EC 1.1.1.35): DSM104440_RS00730 (WP_171159822.1, 704 aa), DSM104440_RS03715 (WP_171160681.1, 672 aa), DSM104440_RS03755 (WP_171160695.1, 788 aa), DSM104440_RS10890 (WP_171162507.1, 307 aa)
- CaiD, Enoyl-CoA hydratase/carnithine racemase (COG1024; EC 4.2.1.17;EC 4.2.1.149): DSM104440_RS00730 (WP_171159822.1, 704 aa), DSM104440_RS03715 (WP_171160681.1, 672 aa), DSM104440_RS03740 (WP_171160690.1, 253 aa), DSM104440_RS03755 (WP_171160695.1, 788 aa), DSM104440_RS08775 (WP_171161723.1, 255 aa), DSM104440_RS08910 (WP_171161781.1, 338 aa), DSM104440_RS08915 (WP_171161784.1, 256 aa), DSM104440_RS09020 (WP_171161826.1, 276 aa), DSM104440_RS10855 (WP_171162493.1, 259 aa), DSM104440_RS11900 (WP_212758055.1, 266 aa), DSM104440_RS17045 (WP_212758117.1, 236 aa)
- CaiA, Acyl-CoA dehydrogenase (COG1960; EC 1.3.99.-): DSM104440_RS00710 (WP_171159813.1, 405 aa), DSM104440_RS00760 (WP_171159832.1, 398 aa), DSM104440_RS00765 (WP_171159835.1, 382 aa), DSM104440_RS03700 (WP_171160678.1, 821 aa), DSM104440_RS08840 (WP_171161755.1, 598 aa), DSM104440_RS09035 (WP_171161833.1, 384 aa), DSM104440_RS09065 (WP_171161845.1, 388 aa), DSM104440_RS10040 (WP_171162203.1, 394 aa), DSM104440_RS18140 (WP_171165156.1, 512 aa)
- AcpP, Acyl carrier protein (COG0236): DSM104440_RS10265 (WP_171162289.1, 79 aa), DSM104440_RS12875 (WP_171163255.1, 89 aa)
